A KEGG organism pathway
Organism: Esox lucius (northern pike) (Eukaryotes > Animals > Fishes > other Teleostei) (part 1 of 2)
The steps and any description are KEGG's general ones. This genome's genes are matched to them by orthology.

## Interactions and regulation (reference wiring, genes placed by orthology)
3',5'-Cyclic AMP activates rapgef2b and prkacaa group (prkacaa, prkacba, prkacab, prkacbb).
rapgef2b activates hras group (hras, kras, rras2, rras, mrasa, zgc:55558, 105019972 [MRAS]).
hras group activates braf, raf1b/raf1a and araf.
hras group is linked to map3k1 (relation type not given).
araf activates map2k1 and map2k2a/map2k2b by phosphorylation.
map2k2a/map2k2b phosphorylates mapk3/mapk1.
mapk3/mapk1 binds lamtor3.
mapk3/mapk1 phosphorylates mapta/maptb, stmn1b/105012645 [STMN1], pla2g4ab/105028802 [PLA2G4], mknk1/mknk2b/105006075 [MKNK], rps6ka1 group (rps6ka1, rps6kal, rps6ka2, rps6ka3b, 105027683 [RPS6KA]), elk1, elk4 and the complex of myca/mych/mycb + max/105015679 [MAX].
lamtor3 binds map2k1 and map2k2a/map2k2b.
map2k1 phosphorylates mapk3/mapk1.
rps6ka1 group phosphorylates atf4a/atf4b.
mknk1/mknk2b/105006075 [MKNK] phosphorylates atf4a/atf4b.
raf1b/raf1a phosphorylates map2k1 and map2k2a/map2k2b.
braf phosphorylates map2k1 and map2k2a/map2k2b.
map3k1 phosphorylates chuk group (chuk, ikbkb, ikbkg, 105010696 [IKBKA]), map2k4b/map2k4a, map2k1 and map2k2a/map2k2b.
chuk group acts indirectly on nfkb1 group (nfkb1, nfkb2, rela, relb).
map2k4b/map2k4a binds mapk8ip3, crkl/crk/105005921 [CRK], flna and arrb2b/arrb1/105023937 [ARRB].
map2k4b/map2k4a phosphorylates mapk8b group (mapk8b, mapk10, mapk8a, 105024911 [JNK], 105025816 [JNK]).
mapk8ip3 binds map3k1.
mapk8b group binds mapk8ip3 and crkl/crk/105005921 [CRK].
mapk8b group phosphorylates jun group (jun, june, fosab, fosaa, 105005940 [FOS]), jund, elk1 and tp53/105020676 [TP53].
mapk8b group inhibits 105028214 [NFATC1]/105031624 [NFATC1] and nfatc3b/nfatc3a by phosphorylation.
prkacaa group phosphorylates rap1a/rap1b.
rap1a/rap1b activates braf.
Diacylglycerol activates prkcaa group (prkcaa, prkcab, prkcbb, prkcg, 105009402 [PRKCB]) and prkacaa group.
prkcaa group phosphorylates hras group and raf1b/raf1a.
cacna1ab group (cacna1ab, cacna1aa, cacna1bb, cacna1ba, cacna1c, cacna1da, cacna1db, cacna1eb, cacna1ea, cacna1fa, cacna1fb, cacna1g, cacna1ha, cacna1ia, cacna1sa, cacna2d2a, cacna2d2b, cacna2d3, cacna2d3a, cacna2d4a, cacnb1, cacnb2a, cacnb3a, cacnb4a, cacng1b, cacng1, cacng2a, cacng3b, cacng4, cacng5b, cacng5a, cacng6b, cacng7b, cacng7a, cacng8b, 105030898 [CACNA1I], 105013561 [CACNA1S], 105020378 [CACNA2D1], 105018430 [CACNA2D1], 105031141 [CACNA2D4], 105023164 [CACNB4], 105031192 [CACNG2], 105010309 [CACNG3], 105013014 [CACNG4], 105025870 [CACNG6], 105025871 [CACNG8]) is linked to rasgrf1/rasgrf2/105016644 [RASGRF1] and rasgrp1 group (rasgrp1, rasgrp4, rasgrp2, rasgrp3) via Calcium cation.
rasgrp1 group activates hras group.
rasgrf1/rasgrf2/105016644 [RASGRF1] activates hras group.
egf group (egf, tgfa, fgf1a, fgf2, fgf22, fgf8b, fgf8a, fgf9, fgf3, fgf18a, fgf10a, fgf7, fgf6a, fgf5, fgf10b, fgf17, fgf20a, fgf16, fgf4, fgf20b, fgf24, fgf19, fgf21, fgf23, ngfb, bdnf, ntf3, igf1, igf2b, pdgfba, pdgfc, pdgfd, csf1a, kitlga, vegfba, vegfaa, vegfab, pgfb, vegfc, vegfd, hgfa, hgfb, angpt1, angpt2b, angpt2a, efna3b, efna1a, efna3a, efna5b, efna1b, gdnfa, nrtn, artn, 105008249 [EREG], 105011240 [FGF1], 105018277 [FGF], 105018278 [FGF], 105029255 [FGF], 105020244 [FGF], 105028952 [NGFB], 105025960 [INS], 105021727 [INS], 105012099 [PDGFA], 105021652 [PDGFA], 105020288 [KITLG], 105017540 [PGF], 105030013 [VEGFC_D], 105018891 [ANGPT1], 105011408 [EFNA], si:dkey-246i14.3, 105019815 [EFNA], 105015058 [EFNA], 105014584 [GDNF], 105023692 [NRTN], 109615175 [ARTN], 109616089 [PSPN]) activates egfra group (egfra, erbb2, erbb3b, fgfr1b, fgfr1a, fgfr2, fgfr3, fgfr4, ngfrb, ngfra, nradd, ntrk1, ntrk2b, ntrk2a, igf1rb, igf1ra, pdgfra, pdgfrb, csf1ra, csf1rb, kita, kitb, flt3, kdrl, flt1, flt4, kdr, met, tek, epha2b, epha2a, ret, 105027310 [EGFR], 105017227 [ERBB3], 105023139 [ERBB4], 105016195 [ERBB4], 105005877 [INSR], 105022623 [INSR], 105030015 [PDGFRB]).
gna12a group (gna12a, gng12b, gng12a, 105012885 [GNG12]) activates rasa2.
rasa2 inhibits hras group.
sos2/105026828 [SOS] binds grb2a/grb2b.
sos2/105026828 [SOS] activates hras group.
grb2a/grb2b binds egfra group.
nf1a/nf1b inhibits hras group.
rasa1a inhibits hras group.
ptprr group (ptprr, ptpn5, ptpn7, dusp3a, 105028432 [DUSP3]) inhibits mapk3/mapk1 by dephosphorylation.
dusp1 group (dusp1, dusp5, dusp8a, dusp4, dusp16, dusp6, dusp10, 105013553 [DUSP2S], si:ch211-195b15.8, 105029132 [DUSP2S]) inhibits mapk3/mapk1 by dephosphorylation.
hsc70 group (hsc70, hspa8b, hspa8, 105029202 [HSPA1_6_8], 106024497 [HSPA1_6_8], 105012826 [HSPA1_6_8], 105006577 [HSPA1_6_8], 114840508 [HSPA1_6_8], 114828708 [HSPA1_6_8]) inhibits mapk8b group.
ppp3ca group (ppp3ca, ppp3cca, ppp3ccb, ppp3cb, ppp3r1, ppp3r1b) dephosphorylates 105028214 [NFATC1]/105031624 [NFATC1] and nfatc3b/nfatc3a.
The complex of srfa/105010673 [SRF] + elk4 + elk1 induces expression of fosab/fosaa/105005940 [FOS].
srfa/105010673 [SRF] binds elk1 and elk4.
rac1b group (rac1b, rac1, cdc42, cdc42l, rac2, rac3b, rac3a, 105025850 [CDC42]) activates map3k1 and pak1/pak2b/105019806 [PAK2].
pak1/pak2b/105019806 [PAK2] phosphorylates map3k2/map3k3/map3k22.
map4k4/si:zfos-2326c3.2 phosphorylates map3k1.
105006890 [MAP4K3]/105026822 [MAP4K3] phosphorylates map3k1.
map3k9/map3k10/map3k21 phosphorylates map2k7.
map2k7 binds mapk8ip3.
map2k7 phosphorylates mapk8b group.
map3k8 phosphorylates map3k14a/map3k14b, chuk group, map2k1 and map2k2a/map2k2b.
map3k14a/map3k14b acts indirectly on nfkb1 group.
map3k14a/map3k14b phosphorylates chuk group.
ppm1na group (ppm1na, ppm1nb, ppm1aa, 105017648 [PPM1A]) inhibits map2k6/105031287 [MAP2K6], map2k7 and map2k4b/map2k4a by dephosphorylation.
map2k6/105031287 [MAP2K6] phosphorylates mapk14b group (mapk14b, mapk14a, mapk12a, mapk12b, mapk11, mapk13, zgc:171775).
mapk14b group phosphorylates atf2, elk1, tp53/105020676 [TP53], elk4, ddit3, max/105015679 [MAX], mef2cb/mef2ca, mapkapk5, mapkapk2a/mapkapk3/105017185 [MAPKAPK3], rps6ka5/rps6ka4 and cdc25b.
rps6ka5/rps6ka4 phosphorylates atf4a/atf4b.
mapkapk2a/mapkapk3/105017185 [MAPKAPK3] phosphorylates hspb1/105014911 [HSPB1] and atf4a/atf4b.
mapkapk5 phosphorylates hspb1/105014911 [HSPB1].
mapk8ip1a/mapk8ip2 binds mapk8b group, map2k7 and map3k11.
map3k11 binds mapk8ip3.
map3k11 phosphorylates map2k7.
dusp5 group (dusp5, dusp8a, dusp4, dusp16, dusp10, 105013553 [DUSP2S], si:ch211-195b15.8, 105029132 [DUSP2S]) inhibits mapk8b group and mapk14b group by dephosphorylation.
mecom inhibits mapk8b group.
tnfb activates tnfrsf1a/si:ch211-112c15.8.
tnfrsf1a/si:ch211-112c15.8 is linked to tradd (relation type not given).
tradd activates traf2b/105015142 [TRAF2]/105014393 [TRAF2].
tradd indirectly activates casp3/casp3a.
casp3/casp3a activates stk3/105010087 [STK4], pak1/pak2b/105019806 [PAK2] and map3k1.
traf2b/105015142 [TRAF2]/105014393 [TRAF2] activates map4k2/map4k6, map3k5/si:ch211-1i11.3, map3k1 and tab1.
tab1 activates map3k7/105015746 [MAP3K7].
map3k7/105015746 [MAP3K7] phosphorylates map3k14a/map3k14b, chuk group, map2k6/105031287 [MAP2K6] and nlk1/nlk2.
map3k5/si:ch211-1i11.3 phosphorylates map2k6/105031287 [MAP2K6].
il1b/105009489 [IL1B] activates il1rl2 group (il1rl2, 105016334 [IL1R1], 105016333 [IL1R1], 105006651 [IL1RAP]).
il1rl2 group activates myd88.
myd88 activates irak1/irak4.
irak1/irak4 indirectly activates traf6.
traf6 binds tab1.
faslg/si:ch211-158d24.4 activates fas.
fas activates daxx.
daxx activates map3k5/si:ch211-1i11.3.
tgfb1a group (tgfb1a, tgfb2, tgfb5, tgfb3, 105010856 [TGFB1], 105029941 [TGFB3]) activates tgfbr2b group (tgfbr2b, tgfbr2l, tgfbr1b, 105012782 [TGFBR2], 105024259 [TGFBR1]).
tgfbr2b group activates daxx.
map3k12/map3k13/105030567 [MAP3K12] phosphorylates map2k7.
map3k20a/105007215 [ZAK] phosphorylates map2k7.
akt2 group (akt2, akt1, akt3a, akt3b, 105017614 [AKT], 105024916 [AKT]) inhibits map3k5/si:ch211-1i11.3 and map2k4b/map2k4a by phosphorylation.
ptprr group inhibits mapk8b group and mapk14b group by dephosphorylation.
gadd45ga group (gadd45ga, gadd45b, gadd45ab, gadd45gb.1, gadd45aa) activates map3k4.
map3k4 activates map2k6/105031287 [MAP2K6] by phosphorylation.
tab2 binds traf6.
tab2 activates map3k7/105015746 [MAP3K7].
ecsit binds traf6.
taok3a group (taok3a, taok1a, taok2b, taok2a, taok1b, taok3b) activates map2k6/105031287 [MAP2K6] by phosphorylation.
ppm1bb/ppm1ba inhibits map3k7/105015746 [MAP3K7] by dephosphorylation.
ppp5c inhibits map3k5/si:ch211-1i11.3 by dephosphorylation.
map2k5 phosphorylates mapk7.
mapk7 phosphorylates nr4a1/105017087 [NR4A1].

## Genes
cacna1ab (105012190): voltage-dependent P/Q-type calcium channel subunit alpha-1A [K04344]
cacna1aa (105024166): voltage-dependent P/Q-type calcium channel subunit alpha-1A isoform X1 [K04344]
cacna1bb (105014924): voltage-dependent N-type calcium channel subunit alpha-1B isoform X1 [K04849]
cacna1ba (105014228): voltage-dependent N-type calcium channel subunit alpha-1B isoform X1 [K04849]
cacna1c (105023097): voltage-dependent L-type calcium channel subunit alpha-1C isoform X1 [K04850]
cacna1da (105006991): voltage-dependent L-type calcium channel subunit alpha-1D isoform X1 [K04851]
cacna1db (105007355): voltage-dependent L-type calcium channel subunit alpha-1D isoform X1 [K04851]
cacna1eb (105020186): voltage-dependent R-type calcium channel subunit alpha-1E isoform X6 [K04852]
cacna1ea (105029164): voltage-dependent R-type calcium channel subunit alpha-1E isoform X1 [K04852]
cacna1fa (105022404): voltage-dependent L-type calcium channel subunit alpha-1D [K04853]
cacna1fb (105008776): voltage-dependent L-type calcium channel subunit alpha-1D [K04853]
cacna1g (105023045): voltage-dependent T-type calcium channel subunit alpha-1G isoform X9 [K04854]
cacna1ha (105008290): voltage-dependent T-type calcium channel subunit alpha-1H isoform X1 [K04855]
cacna1ia (105024153): voltage-dependent T-type calcium channel subunit alpha-1I isoform X2 [K04856]
105030898: voltage-dependent T-type calcium channel subunit alpha-1I [K04856]
105013561: dihydropyridine-sensitive L-type skeletal muscle calcium channel subunit alpha-1 [K04857]
cacna1sa (105016828): dihydropyridine-sensitive L-type skeletal muscle calcium channel subunit alpha-1 [K04857]
105020378: voltage-dependent calcium channel subunit alpha-2/delta-1 isoform X1 [K04858]
105018430: voltage-dependent calcium channel subunit alpha-2/delta-1 [K04858]
cacna2d2a (105025419): voltage-dependent calcium channel subunit alpha-2/delta-2 isoform X1 [K04859]
cacna2d2b (105028112): voltage-dependent calcium channel subunit alpha-2/delta-2 isoform X1 [K04859]
cacna2d3 (105006995): voltage-dependent calcium channel subunit alpha-2/delta-3 isoform X1 [K04860]
cacna2d3a (105014015): voltage-dependent calcium channel subunit alpha-2/delta-3 [K04860]
cacna2d4a (105023094): voltage-dependent calcium channel subunit alpha-2/delta-4 [K04861]
105031141: voltage-dependent calcium channel subunit alpha-2/delta-4 isoform X1 [K04861]
cacnb1 (105013307): voltage-dependent L-type calcium channel subunit beta-1 isoform X1 [K04862]
cacnb2a (105031374): voltage-dependent L-type calcium channel subunit beta-2 isoform X2 [K04863]
cacnb3a (105026314): voltage-dependent L-type calcium channel subunit beta-3 isoform X1 [K04864]
105023164: voltage-dependent L-type calcium channel subunit beta-4 isoform X1 [K04865]
cacnb4a (105016118): voltage-dependent L-type calcium channel subunit beta-4 isoform X1 [K04865]
cacng1b (105013015): voltage-dependent calcium channel gamma-1 subunit [K04866]
cacng1 (105021571): voltage-dependent calcium channel gamma-1 subunit [K04866]
105031192: voltage-dependent calcium channel gamma-2 subunit [K04867]
cacng2a (105008357): voltage-dependent calcium channel gamma-2 subunit [K04867]
105010309: voltage-dependent calcium channel gamma-3 subunit-like isoform X1 [K04868]
cacng3b (105030719): voltage-dependent calcium channel gamma-3 subunit [K04868]
105013014: voltage-dependent calcium channel gamma-4 subunit [K04869]
cacng4 (105021570): voltage-dependent calcium channel gamma-4 subunit [K04869]
cacng5b (105026134): voltage-dependent calcium channel gamma-5 subunit [K04870]
cacng5a (105021569): voltage-dependent calcium channel gamma-5 subunit isoform X2 [K04870]
cacng6b (105019022): voltage-dependent calcium channel gamma-6 subunit [K04871]
105025870: voltage-dependent calcium channel gamma-6 subunit isoform X1 [K04871]
cacng7b (105019085): voltage-dependent calcium channel gamma-7 subunit [K04872]
cacng7a (105025872): voltage-dependent calcium channel gamma-7 subunit [K04872]
cacng8b (105019021): voltage-dependent calcium channel gamma-4 subunit [K04873]
105025871: voltage-dependent calcium channel gamma-4 subunit [K04873]
prkacaa (105013090): cAMP-dependent protein kinase catalytic subunit alpha isoform X1 [K04345; EC 2.7.11.11]
prkacba (105008738): cAMP-dependent protein kinase catalytic subunit beta isoform X1 [K04345; EC 2.7.11.11]
prkacab (105029732): cAMP-dependent protein kinase catalytic subunit alpha [K04345; EC 2.7.11.11]
prkacbb (105019307): cAMP-dependent protein kinase catalytic subunit beta isoform X1 [K04345; EC 2.7.11.11]
prkcaa (105021568): protein kinase C alpha type isoform X1 [K02677; EC 2.7.11.13]
prkcab (105026133): protein kinase C alpha type isoform X1 [K02677; EC 2.7.11.13]
105009402: protein kinase C beta type-like isoform X4 [K19662; EC 2.7.11.13]
prkcbb (105030718): protein kinase C beta type isoform X2 [K19662; EC 2.7.11.13]
prkcg (105019084): protein kinase C alpha type [K19663; EC 2.7.11.13]
gna12a (105006302): guanine nucleotide-binding protein subunit alpha-12 [K04346]
gng12b (105011763): guanine nucleotide-binding protein G(I)/G(S)/G(O) subunit gamma-12 [K04347]
105012885: guanine nucleotide-binding protein G(I)/G(S)/G(O) subunit gamma-12 isoform X1 [K04347]
gng12a (105024071): guanine nucleotide-binding protein G(I)/G(S)/G(O) subunit gamma-12 [K04347]
ppp3ca (105010896): serine/threonine-protein phosphatase 2B catalytic subunit alpha isoform-like isoform X1 [K04348; EC 3.1.3.16]
ppp3cca (105006198): serine/threonine-protein phosphatase 2B catalytic subunit gamma isoform isoform X1 [K04348; EC 3.1.3.16]
ppp3ccb (105014753): serine/threonine-protein phosphatase 2B catalytic subunit gamma isoform isoform X1 [K04348; EC 3.1.3.16]
ppp3ca (105029501): serine/threonine-protein phosphatase 2B catalytic subunit alpha isoform isoform X1 [K04348; EC 3.1.3.16]
ppp3cb (105026748): serine/threonine-protein phosphatase 2B catalytic subunit alpha isoform isoform X1 [K04348; EC 3.1.3.16]
ppp3r1 (106024317): calcineurin subunit B type 1 [K06268]
ppp3r1b (105021516): calcineurin subunit B type 1 [K06268]
rasgrf1 (105025695): ras-specific guanine nucleotide-releasing factor 1 [K04349]
105016644: ras-specific guanine nucleotide-releasing factor 1 [K04349]
rasgrf2 (105014758): ras-specific guanine nucleotide-releasing factor 2 isoform X1 [K12326]
rasgrp1 (105015690): RAS guanyl-releasing protein 1 [K04350]
rasgrp4 (105027019): RAS guanyl-releasing protein 1 isoform X1 [K04350]
rasgrp2 (105010908): RAS guanyl-releasing protein 2 [K12361]
rasgrp2 (105020724): RAS guanyl-releasing protein 2 isoform X1 [K12361]
rasgrp3 (105023235): ras guanyl-releasing protein 3 isoform X1 [K12362]
rapgef2b (105027765): rap guanine nucleotide exchange factor 2 isoform X3 [K08018]
nf1a (105013024): neurofibromin isoform X1 [K08052]
nf1b (105028667): neurofibromin isoform X1 [K08052]
rasa1a (105014649): ras GTPase-activating protein 1 isoform X2 [K04352]
rasa2 (105012570): ras GTPase-activating protein 2 [K08053]
rap1a (105023688): RAP1A, member of RAS oncogene family [K04353]
rap1b (105022336): RAP1B, member of RAS oncogene family [K04353, K07836]
rap1b (105017798): ras-related protein Rap-1b [K07836]
egf (105027559): pro-epidermal growth factor isoform X1 [K04357]
tgfa (105016898): protransforming growth factor alpha isoform X2 [K08774]
105008249: proepiregulin isoform X2 [K09784]
105011240: putative fibroblast growth factor 1 [K18496]
fgf1a (105025969): putative fibroblast growth factor 1 [K18496]
fgf2 (105028130): fibroblast growth factor 2 [K18497]
fgf22 (105011535): fibroblast growth factor 22 [K04358]
fgf8b (105012239): fibroblast growth factor 8b isoform X1 [K04358]
fgf8a (105007510): fibroblast growth factor 8 isoform X1 [K04358]
fgf9 (109616700): fibroblast growth factor 4A-like isoform X1 [K04358]
fgf3 (105017565): fibroblast growth factor 3 [K04358]
fgf18a (105026179): fibroblast growth factor 18 isoform X1 [K04358]
fgf10a (105014730): fibroblast growth factor 10 [K04358]
fgf7 (105022659): fibroblast growth factor 7 [K04358]
fgf6a (105018229): fibroblast growth factor 6 [K04358]
105018277: fibroblast growth factor 3-like [K04358]
105018278: fibroblast growth factor 4B [K04358]
fgf5 (105006764): fibroblast growth factor 5 [K04358]
105029255: fibroblast growth factor 18 [K04358]
fgf10b (105014412): fibroblast growth factor 10 [K04358]
105020244: fibroblast growth factor 4B-like [K04358]
fgf17 (105014140): fibroblast growth factor 17 [K04358]
fgf20a (105021023): fibroblast growth factor 20 [K04358]
fgf16 (105030037): fibroblast growth factor 16 isoform X1 [K04358]
fgf4 (105017296): fibroblast growth factor 4 [K04358]
fgf20b (105026497): fibroblast growth factor 20 [K04358]
fgf24 (105028255): fibroblast growth factor 18 isoform X1 [K04358]
fgf19 (105017556): fibroblast growth factor 19 [K22603]
fgf21 (109615792): fibroblast growth factor 21 [K22429]
fgf23 (105020243): fibroblast growth factor 23 [K22428]
ngfb (105007566): nerve growth factor [K02582]
105028952: nerve growth factor [K02582]
bdnf (105022251): brain-derived neurotrophic factor isoform X3 [K04355]
ntf3 (109614653): neurotrophin-3 isoform X3 [K04356]
105025960: insulin [K04526]
105021727: insulin [K04526]
igf1 (105030158): insulin-like growth factor I isoform X1 [K05459]
igf2b (105005983): insulin-like growth factor II [K13769]
105012099: platelet-derived growth factor subunit A [K04359]
105021652: platelet-derived growth factor subunit A isoform X1 [K04359]
pdgfba (105012081): transcription activator MSS11 isoform X1 [K17386]
pdgfc (105027646): platelet-derived growth factor C [K05450]
pdgfd (105024074): platelet-derived growth factor D isoform X1 [K05450]
csf1a (105016804): macrophage colony-stimulating factor 1 [K05453]
105020288: uncharacterized protein LOC105020288 isoform X2 [K05461]
kitlga (105018304): kit ligand [K05461]
vegfba (105026727): vascular endothelial growth factor B [K05448]
vegfaa (105006584): vascular endothelial growth factor A-A isoform X1 [K05448]
vegfab (105017629): vascular endothelial growth factor A-A isoform X5 [K05448]
105017540: snake venom vascular endothelial growth factor toxin ICPP [K16859]
pgfb (105026447): placenta growth factor isoform X1 [K16859]
vegfc (105024500): vascular endothelial growth factor C isoform X1 [K05449]
vegfd (105019936): vascular endothelial growth factor D isoform X1 [K05449]
105030013: vascular endothelial growth factor C [K05449]
hgfa (105020379): hepatocyte growth factor isoform X2 [K05460]
hgfb (105018431): hepatocyte growth factor isoform X1 [K05460]
angpt1 (105012765): angiopoietin-1 [K05465]
105018891: angiopoietin-1 [K05465]
angpt2b (105008642): angiopoietin-2 [K05466]
angpt2a (105021347): angiopoietin-2 [K05466]
105011408: ephrin-A2 isoform X1 [K05462]
si:dkey-246i14.3 (105024467): ephrin-A4 [K05462]
efna3b (105024466): ephrin-A3 [K05462]
105019815: ephrin-A2-like isoform X1 [K05462]
efna1a (105027147): ephrin-A1 [K05462]
efna3a (105027148): ephrin-A3 [K05462]
105015058: ephrin-A5 isoform X2 [K05462]
efna5b (105023350): ephrin-A5 isoform X2 [K05462]
efna1b (105024464): ephrin-A1 [K05462]
gdnfa (105025178): glial cell line-derived neurotrophic factor [K05452]
105014584: glial cell line-derived neurotrophic factor-like [K05452]
105023692: neurturin [K25414]
nrtn (109616022): neurturin [K25414]
artn (105011891): artemin isoform X1 [K25415]
109615175: glial cell line-derived neurotrophic factor-like [K25415]
109616089: persephin-like [K25416]
105027310: melanoma receptor tyrosine-protein kinase [K04361; EC 2.7.10.1]
egfra (105019998): epidermal growth factor receptor [K04361; EC 2.7.10.1]
erbb2 (105030222): receptor tyrosine-protein kinase erbB-2 [K05083; EC 2.7.10.1]
erbb3b (105008046): receptor tyrosine-protein kinase erbB-3 isoform X1 [K05084; EC 2.7.10.1]
105017227: receptor tyrosine-protein kinase erbB-3 isoform X1 [K05084; EC 2.7.10.1]
105023139: receptor tyrosine-protein kinase erbB-4 isoform X1 [K05085; EC 2.7.10.1]
105016195: receptor tyrosine-protein kinase erbB-4 [K05085; EC 2.7.10.1]
fgfr1b (105015194): fibroblast growth factor receptor 1-A [K04362; EC 2.7.10.1]
fgfr1a (105014025): fibroblast growth factor receptor 1-A-like isoform X4 [K04362; EC 2.7.10.1]
fgfr2 (105010630): fibroblast growth factor receptor 2 isoform X1 [K05093; EC 2.7.10.1]
fgfr3 (105015916): fibroblast growth factor receptor 3 isoform X1 [K05094; EC 2.7.10.1]
fgfr4 (105011125): fibroblast growth factor receptor 4 [K05095; EC 2.7.10.1]
ngfrb (105006338): tumor necrosis factor receptor superfamily member 16 [K02583]
ngfra (105012986): tumor necrosis factor receptor superfamily member 16 isoform X1 [K02583]
nradd (105018750): tumor necrosis factor receptor superfamily member 16 [K02583]
ntrk1 (105019278): high affinity nerve growth factor receptor isoform X1 [K03176; EC 2.7.10.1]
ntrk2b (105027931): BDNF/NT-3 growth factors receptor [K04360; EC 2.7.10.1]
ntrk2a (105014455): BDNF/NT-3 growth factors receptor isoform X1 [K04360; EC 2.7.10.1]
105005877: insulin receptor isoform X1 [K04527; EC 2.7.10.1]
105022623: insulin receptor [K04527; EC 2.7.10.1]

This pathway is MAPK signaling pathway - Esox lucius (northern pike).
KEGG pathway els04010
Class: Environmental Information Processing > Signal transduction

The mitogen-activated protein kinase (MAPK) cascade is a highly conserved module that is involved in various cellular functions, including cell proliferation, differentiation and migration. Mammals express at least four distinctly regulated groups of MAPKs, extracellular signal-related kinases (ERK)-1/2, Jun amino-terminal kinases (JNK1/2/3), p38 proteins (p38alpha/beta/gamma/delta) and ERK5, that are activated by specific MAPKKs: MEK1/2 for ERK1/2, MKK3/6 for the p38, MKK4/7 (JNKK1/2) for the JNKs, and MEK5 for ERK5. Each MAPKK, however, can be activated by more than one MAPKKK, increasing the complexity and diversity of MAPK signalling. Presumably each MAPKKK confers responsiveness to distinct stimuli. For example, activation of ERK1/2 by growth factors depends on the MAPKKK c-Raf, but other MAPKKKs may activate ERK1/2 in response to pro-inflammatory stimuli.
